EMBL GEMs Helicobacter heilmannii: Sulfur metabolism
Organism: Helicobacter heilmannii
5 reactions and 1 gene.
The model file names no subsystems; reactions are grouped by the subsystem or pathway that their identifiers have in BiGG, VMH, KEGG or MetaCyc, so a group may be only a fragment of its pathway.

reaction | equation | compartment | EC | gene rule | PMID
Adenosine 5'-phosphosulfate reductase; | Adenosine 5'-phosphosulfate + Reduced thioredoxin -> AMP + 2 H+ + Sulfite + Oxidized thioredoxin | cytosol | 1.8.4.10 | - | -
Thiosulfate Reductase | 2 Reduced glutathione + Thiosulfate <-> Oxidized glutathione + Hydrogen sulfide + Sulfite | cytosol | 2.8.1.3 | - | -
FMNH2 dependent monooxygenase | Reduced FMN + O2 + Taurine -> Aminoacetaldehyde + FMN + H+ + H2O + Sulfite | cytosol | - | - | -
Aminoacetaldehyde oxidation | Aminoacetaldehyde + H2O + NAD+ -> Glycine + 2 H+ + NADH | cytosol | - | AOG36_RS04995 [WP_053825631_1] | -
Sulfite reductase (menaquinol) periplasmic | 3 Menaquinol 8 [cytosol] + 2 H+ [periplasm] + Sulfite [periplasm] -> 3 Menaquinone 8 [cytosol] + 3 H2O [periplasm] + Hydrogen sulfide [periplasm] | several | - | - | -